Unassigned in Bifidobacterium pullorum LMG 21816
Subsystem of AGORA2 Bifidobacterium pullorum LMG 21816, a genome-scale metabolic model of Bifidobacterium pullorum LMG 21816, version 2.01. It holds 3 reactions and 2 genes.

reaction | equation | compartment | EC | gene rule | PMID
ATP:(R)-Glycerate 3-Phosphotransferase Ec:2.7.1.31 | ATP + D-glycerate -> 3-Phospho-D-glycerate + ADP + H+ | cytosol | 2.7.1.31 | BPULL_RS03915 | -
Isocitrate:NADP+ Oxidoreductase (Decarboxylating) Ec:1.1.1.42 | Isocitrate + NADP+ <-> oxalatosuccinate(3-) + H+ + NADPH | cytosol | 1.1.1.42 | BPULL_RS03560 | -
Oxalosuccinate:NADP+ Oxidoreductase (Decarboxylating) Ec:1.1.1.42 | oxalatosuccinate(3-) + H+ -> 2-Oxoglutarate + CO2 | cytosol | 1.1.1.42 | BPULL_RS03560 | -

Genes: BPULL_RS03560, BPULL_RS03915